EMBL GEMs Micromonospora yangpuensis DSM 45577: Threonine and Lysine Metabolism
Organism: Micromonospora yangpuensis DSM 45577
13 reactions and 25 genes.
The model file names no subsystems; reactions are grouped by the subsystem or pathway that their identifiers have in BiGG, VMH, KEGG or MetaCyc, so a group may be only a fragment of its pathway.

1. Aspartate kinase (ASPK), EC 2.7.2.4
   L-Aspartate + ATP <=> 4-Phospho-L-aspartate + ADP  (cytosol)
   Genes: WP_091445240.1

2. Aspartate-semialdehyde dehydrogenase (ASAD), EC 1.2.1.11
   L-Aspartate 4-semialdehyde + NADP+ + Phosphate <=> 4-Phospho-L-aspartate + H+ + NADPH  (cytosol)
   Genes: WP_091442764.1 or WP_091445238.1

3. L-allo-threonine dehydrogenase (ATHRDHr), EC 1.1.1.381
   L-Allo-threonine + NADP+ <=> L-2-Amino-3-oxobutanoate + H+ + NADPH  (cytosol)
   Genes: WP_091439076.1 or WP_091447476.1

4. Homoserine dehydrogenase (NADPH) (HSDy), EC 1.1.1.3
   L-Homoserine + NADP+ <=> L-Aspartate 4-semialdehyde + H+ + NADPH  (cytosol)
   Genes: WP_091443042.1 or WP_091445452.1

5. Dihydrodipicolinate synthase (DHDPS)
   L-Aspartate 4-semialdehyde + Pyruvate => 2,3-Dihydrodipicolinate + H+ + 2 H2O  (cytosol)
   Genes: WP_091435573.1 or WP_091442243.1

6. Dihydrodipicolinate reductase (NADPH) (DHDPRy), EC 1.3.1.26
   2,3-Dihydrodipicolinate + H+ + NADPH => NADP+ + 2,3,4,5-Tetrahydrodipicolinate  (cytosol)
   Genes: WP_091435567.1

7. Tetrahydrodipicolinate succinylase (THDPS), EC 2.3.1.117
   H2O + Succinyl-CoA + 2,3,4,5-Tetrahydrodipicolinate => CoA + N-Succinyl-2-L-amino-6-oxoheptanedioate  (cytosol)
   Genes: WP_091435363.1 or WP_091443419.1 or WP_091446237.1

8. Succinyldiaminopimelate transaminase (SDPTA), EC 2.6.1.17
   2-Oxoglutarate + N-Succinyl-LL-2,6-diaminoheptanedioate <=> L-Glutamate + N-Succinyl-2-L-amino-6-oxoheptanedioate  (cytosol)
   Genes: WP_091435364.1 or WP_091443857.1

9. Homoserine kinase (HSK), EC 2.7.1.39
   ATP + L-Homoserine => ADP + H+ + O-Phospho-L-homoserine  (cytosol)
   Genes: WP_091443030.1

10. Threonine synthase (THRS), EC 4.2.3.1
   H2O + O-Phospho-L-homoserine => Phosphate + L-Threonine  (cytosol)
   Genes: WP_091443039.1 or WP_091444701.1

11. Succinyl-diaminopimelate desuccinylase (SDPDS), EC 3.5.1.18
   H2O + N-Succinyl-LL-2,6-diaminoheptanedioate => LL-2,6-Diaminoheptanedioate + Succinate  (cytosol)
   Genes: WP_091442665.1 or WP_091443415.1

12. Diaminopimelate epimerase (DAPE), EC 5.1.1.7
   LL-2,6-Diaminoheptanedioate <=> Meso-2,6-Diaminoheptanedioate  (cytosol)
   Genes: WP_091435628.1

13. Diaminopimelate decarboxylase (DAPDC), EC 4.1.1.20
   Meso-2,6-Diaminoheptanedioate + H+ => CO2 + L-Lysine  (cytosol)
   Genes: WP_091435362.1 or WP_091435946.1 or WP_091437949.1 or WP_091443045.1